# Lipid metabolism > lipid A biosynthesis > UDP-N-acetylglucosamine O-acyltransferase (LpxA)

Organism: Durio zibethinus
Source: MapMan bin assignment (PLAZA 5.0)

Genes assigned to this bin (1):
- Duzib150G0162

Identifier: 5.6.1
Parent bin: Lipid metabolism > lipid A biosynthesis
